L-homocysteine biosynthesis in Cochlearius cochlearius

Class: Amino-acid biosynthesis. Proteins placed by automatic annotation (unreviewed entries).

Sub-pathway: L-homocysteine from S-adenosyl-L-homocysteine
Step 1 of 1: adenosylhomocysteinase (EC 3.13.2.1). Genes: Ahcyl1 (COCCOC_R00511, A0A7K8PTJ4), Ahcya (COCCOC_R02804, A0A7K8PUY5), Ahcyl2 (COCCOC_R02732, A0A7K8PYN7)
  S-adenosyl-L-homocysteine + H2O = L-homocysteine + adenosine [RHEA:21708]
